RNA processing > pre-mRNA splicing > U2-type-intron-specific major spliceosome > U4/U6 U5 small nuclear ribonucleoprotein particle (snRNP) > protein factor (USP39)
Tarenaya hassleriana, MapMan bin assignment (PLAZA 5.0)

Identifier: 16.2.1.5.4
Parent bin: RNA processing > pre-mRNA splicing > U2-type-intron-specific major spliceosome > U4/U6 U5 small nuclear ribonucleoprotein particle (snRNP)

Genes assigned to this bin (1):
- THA.LOC104812993
